Polypeptide chain elongation in Lachnellula occidentalis

Class: Protein biosynthesis. Proteins placed by automatic annotation (unreviewed entries).

Member. Genes: TEF3 (LOCC1_G005548, A0A8H8UHC3)
  ATP + H2O = ADP + phosphate + H(+) [RHEA:13065]
Other members. Genes: mef1 (LOCC1_G006319, A0A8H8S5L3)
